Formaldehyde degradation in Methylomonas methanica MC09

Class: One-carbon metabolism. Proteins placed by automatic annotation (unreviewed entries).

Sub-pathway: formate from formaldehyde (H(4)MPT route)
Step 3 of 5: methenyltetrahydromethanopterin cyclohydrolase (EC 3.5.4.27). Genes: mch (Metme_2265, G0A7J9)
  5,10-methenyl-5,6,7,8-tetrahydromethanopterin + H2O = N(5)-formyl-5,6,7,8-tetrahydromethanopterin + H(+) [RHEA:19053]
Step 4 of 5: formylmethanofuran--tetrahydromethanopterin N-formyltransferase (EC 2.3.1.101). Genes: ffsA (Metme_0668, G0A464)
  N-formylmethanofuran + 5,6,7,8-tetrahydromethanopterin + H(+) = N(5)-formyl-5,6,7,8-tetrahydromethanopterin + methanofuran [RHEA:18061]
